Organism: Oryza sativa Kitaake
Source: MapMan bin assignment (PLAZA 5.0)

Genes assigned to this bin (6):
OsKitaake01g352400, OsKitaake08g140633, OsKitaake03g322400, OsKitaake09g063900, OsKitaake08g139900, OsKitaake01g352300

MapMan bin: Solute transport > carrier-mediated transport > TOC superfamily > transport protein (TSUP)
Identifier: 24.2.6.2
Parent bin: Solute transport > carrier-mediated transport > TOC superfamily
